Organism: Deminuibacter soli. Proteins placed by automatic annotation (unreviewed entries).

Sub-pathway: UDP-alpha-D-glucuronate from UDP-alpha-D-glucose
Step 1 of 1: UDP-glucose 6-dehydrogenase (EC 1.1.1.22). Genes: DXN05_15415 (A0A3E1NHH2), DXN05_07720 (A0A3E1NL78)
  UDP-alpha-D-glucose + 2 NAD(+) + H2O = UDP-alpha-D-glucuronate + 2 NADH + 3 H(+) [RHEA:23596]

Pathway: UDP-alpha-D-glucuronate biosynthesis (nucleotide-sugar biosynthesis) in Deminuibacter soli.
